AGORA2 Comamonas terrigena FDAARGOS 394 pRIID 98: Vitamin B2 metabolism
Organism: Comamonas terrigena FDAARGOS 394 pRIID 98
12 reactions and 10 genes.

- D-ribulose 5-phosphate(2-) => 3,4-dihydroxy-2-butanone 4-phosphate + Formate + proton in the cytosol. 3,4-Dihydroxy-2-butanone-4-phosphate synthase (EC 4.1.99.12), encoded by CRM82_RS09235 and CRM82_RS09235.
- 4-(1-D-Ribitylamino)-5-aminouracil + 3,4-dihydroxy-2-butanone 4-phosphate => 6,7-Dimethyl-8-(1-D-ribityl)lumazine + 2 Water + hydrogenphosphate in the cytosol. riboflavin synthase (EC 2.5.1.9), encoded by CRM82_RS09230 or CRM82_RS07360.
- 2 6,7-Dimethyl-8-(1-D-ribityl)lumazine => 4-(1-D-Ribitylamino)-5-aminouracil + Riboflavin in the cytosol. riboflavin synthase (EC 2.5.1.9), encoded by CRM82_RS05760.
- ATP + Riboflavin => ADP + FMN + proton in the cytosol. Riboflavin Kinase (EC 2.7.1.26), encoded by CRM82_RS07245 and CRM82_RS07245.
- ATP + FMN + proton => Flavin adenine dinucleotide oxidized + Diphosphate in the cytosol. FMN Adenylyltransferase (EC 2.7.7.2), encoded by CRM82_RS07245 and CRM82_RS07245.
- 4 Fe2+ + 4 proton + O2 => 4 Fe3+ + 2 Water in the cytosol. Ferroxidase (EC 1.16.3.1), encoded by CRM82_RS01330.
- GTP + 3 Water => 2,5-Diamino-6-hydroxy-4-(5-phosphoribosylamino)-pyrimidine + Formate + 2 proton + Diphosphate in the cytosol. GTP cyclohydrolase II (EC 3.5.4.25), encoded by CRM82_RS09235.
- 2,5-Diamino-6-hydroxy-4-(5-phosphoribosylamino)-pyrimidine + Water + proton => 5-Amino-6-(5-phosphoribosylamino)uracil + Ammonium in the cytosol. diaminohydroxyphosphoribosylaminopyrimidine deaminase (EC 3.5.4.26), encoded by CRM82_RS08285 and CRM82_RS08285.
- 5-Amino-6-(5-phosphoribosylamino)uracil + proton + Nicotinamide adenine dinucleotide phosphate - reduced => 5-Amino-6-(5-phosphoribitylamino)uracil + Nicotinamide adenine dinucleotide phosphate in the cytosol. 5-amino-6-(5-phosphoribosylamino)uracil reductase (EC 1.1.1.193), encoded by CRM82_RS08285.
- 5-Amino-6-(5-phosphoribitylamino)uracil + Water => 4-(1-D-Ribitylamino)-5-aminouracil + hydrogenphosphate in the cytosol. pyrimidine phosphatase (EC 3.1.3.-), no gene assigned.
- ATP + GTP => AMP + Guanosine 3-diphosphate 5-triphosphate + proton in the cytosol. GTP diphosphokinase (EC 2.7.6.5), encoded by CRM82_RS17235 or CRM82_RS19630.
- Water + NMN => hydrogenphosphate + N-Ribosylnicotinamide in the cytosol. 5-Nucleotidase (dTMP) (EC 3.1.3.35, 3.1.3.5, 3.1.3.89), encoded by CRM82_RS05945.

Genes: CRM82_RS08285, CRM82_RS09235, CRM82_RS01330, CRM82_RS07245, CRM82_RS17235, CRM82_RS19630, CRM82_RS05945, CRM82_RS09230, CRM82_RS07360, CRM82_RS05760